Protein homeostasis > ubiquitin-proteasome system > ubiquitin-fold protein conjugation > ubiquitin conjugation (ubiquitylation) > ubiquitin-ligase E3 activities > HECT-type E3 ligase activities > monomeric E3 ubiquitin ligase (HECT)
Asparagus officinalis, MapMan bin assignment (PLAZA 5.0)

Identifier: 19.2.2.1.4.1.1
Parent bin: Protein homeostasis > ubiquitin-proteasome system > ubiquitin-fold protein conjugation > ubiquitin conjugation (ubiquitylation) > ubiquitin-ligase E3 activities > HECT-type E3 ligase activities

Genes assigned to this bin (10):
evm.TU.AsparagusV1_05.427.V1.1, evm.TU.AsparagusV1_05.1264.V1.1, evm.TU.AsparagusV1_05.1263.V1.1, evm.TU.AsparagusV1_02.442.V1.1, evm.TU.AsparagusV1_09.1049.V1.1, evm.TU.AsparagusV1_01.3578.V1.1, evm.TU.AsparagusV1_Unassigned.626.V1.1, evm.TU.AsparagusV1_02.230.V1.1, evm.TU.AsparagusV1_03.1640.V1.1, evm.TU.AsparagusV1_08.3210.V1.1
